# GBF3 targets

Organism: Arabidopsis thaliana
Source: PlantRegMap
Method: promoter scan with the factor's binding motif, no further support

Genes with the motif in their promoter (620):
AAE3, ABA1, ABA3, ABCB28, ABCF2, ABCG7, ACO2, ACX1, ACYB-2, AGL91, AGO3, AGT2, ALDH5F1, ALDH6B2, ALIS5, ALP, APPR6, ARL, ASIL1, ASPGB1, AT1G01073, AT1G03290, AT1G05120, AT1G05785, AT1G07030,
AT1G07440, AT1G09470, AT1G09480, AT1G09483, AT1G09520, AT1G09870, AT1G10150, AT1G11220, AT1G11230, AT1G12300, AT1G12990, AT1G13000, AT1G13010, AT1G15175, AT1G15180, AT1G15840, AT1G16290, AT1G16560, AT1G16630, AT1G16650, AT1G16790, AT1G18070, AT1G18090, AT1G18310, AT1G18320,
AT1G18335, AT1G18360, AT1G18773, AT1G18940, AT1G19110, AT1G19320, AT1G19680, AT1G20480, AT1G20816, AT1G21529, AT1G21940, AT1G22270, AT1G22690, AT1G23070, AT1G23830, AT1G24580, AT1G25275, AT1G27000, AT1G27420, AT1G27470, AT1G27480, AT1G30974, AT1G34420, AT1G34630, AT1G36380,
AT1G37007, AT1G43600, AT1G43610, AT1G44080, AT1G44790, AT1G49330, AT1G49832, AT1G49870, AT1G49952, AT1G50440, AT1G52347, AT1G52590, AT1G52600, AT1G53340, AT1G53600, AT1G54050, AT1G54095, AT1G54840, AT1G54850, AT1G55265, AT1G56710, AT1G59950, AT1G62780, AT1G63290, AT1G64050,
AT1G67310, AT1G69252, AT1G70650, AT1G74290, AT1G75490, AT1G75620, AT1G76740, AT1G77370, AT1G77810, AT1G78790, AT1G78995, AT1G79150, AT1G80550, AT1G80555, AT2G02160, AT2G02620, AT2G03020, AT2G03040, AT2G03740, AT2G04190, AT2G04700, AT2G05185, AT2G05430, AT2G06555, AT2G09990,
AT2G11010, AT2G13450, AT2G13510, AT2G14520, AT2G15555, AT2G15950, AT2G15960, AT2G17850, AT2G18740, AT2G19320, AT2G20400, AT2G20780, AT2G21030, AT2G21430, AT2G24130, AT2G24420, AT2G26511, AT2G27330, AT2G27340, AT2G28720, AT2G28920, AT2G30820, AT2G30945, AT2G31130, AT2G31985,
AT2G32020, AT2G32315, AT2G32320, AT2G33160, AT2G33630, AT2G33640, AT2G34250, AT2G35170, AT2G36200, AT2G39440, AT2G40640, AT2G40955, AT2G40960, AT2G41445, AT2G42640, AT2G42990, AT2G44660, AT2G44710, AT2G45840, AT2G46170, AT2G46290, AT2G46300, AT2G46850, AT2G46910, AT2G47010,
AT2G47200, AT2G47210, AT2G47390, AT2G47780, AT2G48030, AT3G01850, AT3G03100, AT3G04040, AT3G04860, AT3G05130, AT3G05460, AT3G05700, AT3G06520, AT3G06570, AT3G07470, AT3G07480, AT3G07510, AT3G07690, AT3G08650, AT3G08780, AT3G08790, AT3G08890, AT3G09162, AT3G10510, AT3G11450,
AT3G12210, AT3G14330, AT3G14340, AT3G14870, AT3G15250, AT3G15251, AT3G15420, AT3G15430, AT3G15909, AT3G15910, AT3G16175, AT3G17480, AT3G18860, AT3G19000, AT3G20170, AT3G20690, AT3G20710, AT3G20720, AT3G22090, AT3G24640, AT3G26560, AT3G26561, AT3G26935, AT3G29305, AT3G29638,
AT3G29800, AT3G31401, AT3G32400, AT3G32896, AT3G44160, AT3G44950, AT3G46720, AT3G47040, AT3G47680, AT3G48770, AT3G48820, AT3G48830, AT3G51000, AT3G51190, AT3G51250, AT3G54440, AT3G55910, AT3G56750, AT3G57062, AT3G57570, AT3G58450, AT3G60897, AT3G61260, AT3G62140, AT3G62940,
AT3G63290, AT3G63340, AT4G00170, AT4G00600, AT4G00695, AT4G00700, AT4G01671, AT4G02005, AT4G02550, AT4G02555, AT4G05070, AT4G05071, AT4G05310, AT4G05475, AT4G07408, AT4G07825, AT4G08230, AT4G08330, AT4G09432, AT4G09500, AT4G09630, AT4G09750, AT4G10360, AT4G10955, AT4G11175,
AT4G11845, AT4G11910, AT4G13245, AT4G13400, AT4G13970, AT4G15096, AT4G16550, AT4G17245, AT4G18090, AT4G18335, AT4G18920, AT4G19010, AT4G19130, AT4G19140, AT4G19550, AT4G20362, AT4G20690, AT4G20700, AT4G21820, AT4G22240, AT4G22265, AT4G23910, AT4G25670, AT4G25672, AT4G26810,
AT4G27350, AT4G28405, AT4G28440, AT4G29610, AT4G30620, AT4G31010, AT4G31330, AT4G34540, AT4G36390, AT4G36980, AT4G38401, AT4G38950, AT4G39360, AT5G01200, AT5G01300, AT5G01881, AT5G02220, AT5G02570, AT5G02660, AT5G02860, AT5G03285, AT5G03495, AT5G03905, AT5G04270, AT5G05330,
AT5G08430, AT5G08570, AT5G11560, AT5G11650, AT5G13760, AT5G15430, AT5G15560, AT5G17660, AT5G17670, AT5G18340, AT5G18630, AT5G18850, AT5G18910, AT5G18920, AT5G19860, AT5G22608, AT5G22788, AT5G23890, AT5G24155, AT5G24640, AT5G24970, AT5G24980, AT5G26010, AT5G26692, AT5G26990,
AT5G27238, AT5G27470, AT5G27760, AT5G28160, AT5G28262, AT5G28590, AT5G32597, AT5G33390, AT5G39520, AT5G40860, AT5G42053, AT5G42610, AT5G45472, AT5G45690, AT5G45745, AT5G45790, AT5G46670, AT5G47550, AT5G47590, AT5G48610, AT5G48650, AT5G49440, AT5G50140, AT5G50230, AT5G50560,
AT5G50660, AT5G51130, AT5G52495, AT5G52500, AT5G52980, AT5G52990, AT5G53270, AT5G54240, AT5G54560, AT5G54760, AT5G54970, AT5G57100, AT5G57815, AT5G58575, AT5G59990, AT5G61090, AT5G62400, AT5G63000, AT5G63700, AT5G64980, AT5G65100, AT5G66050, AT5G66120, AT5G66480, AT5G66520,
AT5G66780, ATCG00450, ATCSA-1, ATG8E, ATG8G, ATK1, AtMT4b, ATRAD17, ATS3, ATSPO11-1, AXS1, BAM1, BCAT4, BCE2, BLH7, BRCA2(IV), BRU6, BRX, BUB3.1, CAX7, CDF2, CDKB2;2, CDS5, CHR17, CIB1,
CID6, ckl4, CLH1, CLPC1, CMT2, CNX1, COG0212, COL9, CP12-1, CPK18, CPK30, Cpn60beta3, CPUORF47, CRK13, CRK41, CRL, CRR3, CS26, CSD1, CW9, CYCB2;3, CYCD1;1, CYCT1;2, CYP72A13, CYP72A15,
CYP81D11, CYP81D8, D2HGDH, DAR7, DDL, DER2.1, DHS1, DRM2, DRT112, DWF5, ELF3, EMB1025, EMB1135, EMB2421, EMB2766, EMB3012, EMB975, EML4, ENDO5, ERD10, ESE1, ETP1, EXLA2, F3H, FAR1,
FBS3, FIP2, FMO GS-OX4, FRO3, G18E, G6PD6, GAMMA CA3, GAPCP-2, GASA4, GATL3, GAUT4, GH9A1, GIP1, GLX1, GolS10, GPT, GPX5, HA9, HIT3, HTB9, HY2, IQD5, KINESIN-12B, KT5, LBD1,
LBD4, LEA4-5, LEJ2, LHCB2.3, LPAT5, LPLAT1, LPPepsilon1, MAP1A, MBD7, MCA2, MES8, MIR159a, MIR165a, MIR2111b, MIR777, MIRO2, MKK10, MYB3R-5, NAC023, NAC048, NAC069, NAGK, NDB3, NFU5, NHX3,
NRAMP4, OHP, ORC1A, OSB1, P5CR, PDC2, PDIL1-1, PDS1, PDV1, PDX1.1, PEN3, PGI1, PHB5, PI4K GAMMA 7, PIMT2, PIP, PLAT1, PLDGAMMA2, PMAT1, PnsL2, PRA1.A3, PRMT4A, PRXCA, PSBQ-2, PSBQA,
PUP16, PYE, QQS, RABA1c, RABA2c, RABA2D, RABG3E, RALFL28, RAP2.6, RBCS2B, RLP16, RLP26, RLP43, ROC7, RPS15, SAH7, SAPX, SAR1B, SARA1A, SAT32, SBT4.13, SCRL1, SDG11, SDR5, SEC61 BETA,
SEX4, SFH12, SHD, SIEL, SIP4, SK5, SKIP16, SLK1, SPD1, SQE6, SR45, SRO2, SRS, STE1, STY1, SUC1, SUC5, SUVH9, SWI1, SYP41, SYP43, TBL13, TBP1, TDP1, TET11,
TET2, TIM17-1, TRFL1, TRM6, TRX-M4, TT8, UBC16, UBP20, UCP3, UGE5, UGT84A2, VDAC1, VHP2;2, VTI1B, WAKL4, WOX5, WRKY42, YSL8, ZR3, ZYP1a

Transcription factor gene: AT2G46270
Family: bZIP
Product: G-box binding factor 3
